# Lipid metabolism > lipid degradation > fatty acid degradation > core beta-oxidation > acyl CoA oxidase (ACX)

Organism: Pisum sativum
Source: MapMan bin assignment (PLAZA 5.0)

Genes assigned to this bin (2):
- Psat7g054120
- Psat7g166960

Identifier: 5.7.3.2.1
Parent bin: Lipid metabolism > lipid degradation > fatty acid degradation > core beta-oxidation
